One subsystem of KBase model GCF_000026105.1, a genome-scale metabolic model of Pseudomonas entomophila L48: 3 reactions and 3 genes.
The model file names no subsystems; reactions are grouped by the subsystem or pathway that their identifiers have in BiGG, VMH, KEGG or MetaCyc, so a group may be only a fragment of its pathway.

reaction | equation | compartment | EC | gene rule | PMID
UDP-N-acetylmuramate:L-alanine ligase (ADP-forming) | ATP + L-Alanine + UDP-MurNAc → ADP + Phosphate + H+ + UDP-N-acetylmuramoyl-L-alanine | cytosol | 6.3.2.8 | murC | -
UDP-N-acetylmuramoyl-L-alanine:D-glutamate ligase(ADP-forming) | ATP + D-Glutamate + UDP-N-acetylmuramoyl-L-alanine → ADP + Phosphate + H+ + UDP-N-acetylmuramoyl-L-alanyl-D-glutamate | cytosol | 6.3.2.9 | murD | -
glutamate racemase | L-Glutamate ⇌ D-Glutamate | cytosol | 5.1.1.3 | murI | -

Subsystem: D-Glutamine and D-glutamate metabolism